Organism: Thermoflavimicrobium dichotomicum. Proteins placed by automatic annotation (unreviewed entries).

Sub-pathway: L-homocysteine from S-adenosyl-L-homocysteine
Step 1 of 1: adenosylhomocysteinase (EC 3.13.2.1). Genes: ahcY (SAMN05421852_10417, A0A1I3N6P4)
  S-adenosyl-L-homocysteine + H2O = L-homocysteine + adenosine [RHEA:21708]

Pathway: L-homocysteine biosynthesis (amino-acid biosynthesis) in Thermoflavimicrobium dichotomicum.
